Regulon: ORGLA01G0294900 targets (part 1 of 3)
Species: Oryza glaberrima
Database: PlantRegMap
Method: promoter motif matches that lie in conserved elements or pass the FunTFBS conservation filter

Targets with a functional binding site (FunTFBS) (818):
ORGLA01G0049000, ORGLA06G0149800, ORGLA01G0232000, ORGLA07G0174400, ORGLA01G0165700, ORGLA09G0142000, ORGLA12G0136400, ORGLA04G0141900, ORGLA03G0375500, ORGLA12G0161100, ORGLA01G0266400, ORGLA01G0361600, ORGLA03G0116100, ORGLA05G0084100, ORGLA08G0072600, EPlOGLG00000014648, ORGLA10G0139100, ORGLA11G0033100, ORGLA11G0030500, ORGLA06G0225000, ORGLA10G0023000, ORGLA02G0295000, ORGLA04G0148700, ORGLA02G0182300, ORGLA08G0142200,
ORGLA07G0169400, ORGLA06G0109800, EPlOGLG00000018607, ORGLA05G0187400, ORGLA01G0227200, ORGLA02G0115500, EPlOGLG00000038373, ORGLA06G0117000, ORGLA03G0079000, ORGLA04G0245300, EPlOGLG00000033010, ORGLA03G0389300, EPlOGLG00000033151, ORGLA03G0362300, ORGLA11G0090000, ORGLA02G0162800, ORGLA01G0149100, EPlOGLG00000028891, ORGLA02G0208900, ORGLA07G0138600, ORGLA10G0102200, ORGLA03G0040800, EPlOGLG00000014874, ORGLA02G0245100, ORGLA04G0183500,
EPlOGLG00000036053, ORGLA01G0313500, ORGLA11G0035800, ORGLA01G0016000, ORGLA04G0211700, EPlOGLG00000012031, ORGLA03G0312000, ORGLA04G0104600, ORGLA02G0306200, ORGLA01G0039800, ORGLA01G0259500, EPlOGLG00000029700, ORGLA02G0078000, ORGLA03G0022700, ORGLA04G0228000, ORGLA04G0246700, ORGLA01G0332600, ORGLA03G0024500, ORGLA08G0005400, EPlOGLG00000005080, EPlOGLG00000010509, ORGLA02G0056500, ORGLA10G0023200, EPlOGLG00000025425, EPlOGLG00000019713,
ORGLA07G0092700, ORGLA06G0015800, ORGLA09G0114900, EPlOGLG00000038572, ORGLA04G0041300, ORGLA03G0224700, EPlOGLG00000004546, ORGLA05G0239500, ORGLA09G0176400, ORGLA01G0412700, ORGLA07G0117100, ORGLA06G0204800, ORGLA10G0079300, ORGLA03G0238000, ORGLA07G0208700, ORGLA07G0065200, ORGLA07G0187600, ORGLA03G0091200, ORGLA01G0050900, ORGLA01G0145400, ORGLA04G0207100, ORGLA01G0066600, ORGLA06G0031300, ORGLA01G0316900, ORGLA03G0106700,
ORGLA12G0161300, ORGLA07G0204500, ORGLA02G0035600, ORGLA04G0077800, ORGLA05G0174300, ORGLA01G0136200, ORGLA05G0064300, ORGLA11G0052000, ORGLA11G0046000, ORGLA02G0193300, ORGLA04G0149300, ORGLA03G0304300, ORGLA01G0221300, ORGLA02G0147200, ORGLA02G0173000, ORGLA03G0066700, ORGLA04G0012700, EPlOGLG00000038030, ORGLA05G0143600, ORGLA06G0062400, ORGLA03G0071500, EPlOGLG00000030453, ORGLA06G0144800, ORGLA09G0128000, EPlOGLG00000024947,
EPlOGLG00000026689, EPlOGLG00000040943, ORGLA02G0179500, EPlOGLG00000020655, ORGLA07G0048900, ORGLA02G0356800, ORGLA10G0146200, EPlOGLG00000002214, ORGLA01G0038500, ORGLA01G0013600, ORGLA02G0205900, ORGLA07G0101000, EPlOGLG00000000807, ORGLA01G0328300, ORGLA10G0105200, ORGLA05G0054000, ORGLA09G0020200, ORGLA04G0054100, EPlOGLG00000033614, ORGLA01G0217400, ORGLA07G0202200, EPlOGLG00000016777, ORGLA03G0028400, ORGLA02G0138800, ORGLA04G0150900,
ORGLA08G0141900, ORGLA04G0100400, EPlOGLG00000034026, ORGLA03G0301500, EPlOGLG00000014491, EPlOGLG00000034176, ORGLA09G0128100, EPlOGLG00000012978, ORGLA03G0021600, ORGLA02G0277500, ORGLA03G0277800, EPlOGLG00000024348, ORGLA11G0095700, EPlOGLG00000011651, ORGLA01G0389300, ORGLA06G0036300, ORGLA08G0093400, ORGLA04G0113000, ORGLA02G0026000, ORGLA03G0357800, ORGLA02G0020400, ORGLA03G0061000, ORGLA05G0213000, ORGLA02G0359000, ORGLA03G0161700,
ORGLA07G0043600, ORGLA07G0193800, EPlOGLG00000015591, ORGLA12G0202100, ORGLA02G0162200, ORGLA01G0159200, EPlOGLG00000018805, ORGLA03G0352600, ORGLA06G0142600, ORGLA08G0143700, ORGLA02G0113600, ORGLA07G0188900, ORGLA02G0247300, ORGLA04G0098800, ORGLA07G0007800, ORGLA06G0209000, ORGLA01G0033800, ORGLA01G0078800, ORGLA01G0295900, EPlOGLG00000001631, EPlOGLG00000031062, EPlOGLG00000016582, ORGLA06G0131100, ORGLA12G0161800, ORGLA03G0218100,
ORGLA03G0168400, ORGLA11G0094000, ORGLA04G0057900, ORGLA01G0027800, EPlOGLG00000034184, ORGLA05G0008200, EPlOGLG00000025477, ORGLA04G0178400, COQ6, EPlOGLG00000034398, ORGLA01G0017600, ORGLA05G0117000, ORGLA08G0028900, ORGLA02G0118500, EPlOGLG00000025482, ORGLA04G0065500, ORGLA06G0180600, ORGLA05G0174700, ORGLA11G0041300, ORGLA02G0009100, EPlOGLG00000018451, EPlOGLG00000037234, ORGLA10G0126500, ORGLA08G0021000, ORGLA01G0331000,
ORGLA02G0021200, ORGLA11G0090700, ORGLA06G0117500, ORGLA01G0328200, ORGLA01G0358100, ORGLA07G0179500, ORGLA03G0219200, EPlOGLG00000038184, ORGLA08G0003700, ORGLA03G0122100, ORGLA03G0352400, ORGLA12G0129700, ORGLA06G0264100, ORGLA01G0018300, ORGLA06G0131000, EPlOGLG00000018182, ORGLA04G0184500, EPlOGLG00000002272, ORGLA01G0237800, ORGLA02G0292500, ORGLA08G0229200, ORGLA06G0094000, ORGLA09G0023500, EPlOGLG00000034343, ORGLA11G0213700,
EPlOGLG00000030806, ORGLA02G0331600, ORGLA03G0223400, ORGLA09G0048300, EPlOGLG00000018862, ORGLA08G0015700, ORGLA05G0190200, ORGLA01G0052900, ORGLA06G0200100, ORGLA12G0040900, ORGLA02G0118200, EPlOGLG00000038509, ORGLA03G0320900, ORGLA03G0304400, ORGLA05G0218300, ORGLA03G0015900, EPlOGLG00000018238, ORGLA06G0091500, EPlOGLG00000003115, ORGLA01G0232600, ORGLA02G0030800, ORGLA01G0078900, ORGLA03G0294600, ORGLA02G0019300, ORGLA03G0141300,
EPlOGLG00000009059, ORGLA09G0121200, ORGLA02G0277300, ORGLA08G0173600, ORGLA01G0015900, ORGLA05G0099300, EPlOGLG00000001395, ORGLA09G0070700, EPlOGLG00000029786, ORGLA11G0011700, ORGLA03G0018000, ORGLA12G0053500, EPlOGLG00000001803, ORGLA01G0327200, ORGLA03G0265200, ORGLA12G0001400, ORGLA03G0319500, ORGLA02G0004700, ORGLA02G0120900, ORGLA02G0007300, ORGLA12G0157900, ORGLA01G0283400, ORGLA01G0281300, ORGLA08G0104400, ORGLA02G0328300,
EPlOGLG00000002728, EPlOGLG00000015190, EPlOGLG00000001860, ORGLA02G0045800, ORGLA05G0214000, ORGLA08G0229700, ORGLA03G0049300, ORGLA03G0409000, ORGLA12G0051500, ORGLA03G0356500, ORGLA02G0179400, ORGLA05G0207100, ORGLA02G0271700, ORGLA11G0030300, ORGLA01G0282900, ORGLA04G0001000, ORGLA06G0049600, ORGLA12G0099600, ORGLA07G0211100, ORGLA12G0053300, ORGLA11G0068900, ORGLA02G0322000, ORGLA12G0120400, ORGLA01G0009800, ORGLA03G0047500,
ORGLA02G0048900, ORGLA04G0022100, ORGLA03G0264200, ORGLA02G0267700, ORGLA02G0099300, ORGLA08G0094100, ORGLA12G0066600, ORGLA10G0111800, ORGLA03G0325900, EPlOGLG00000007980, ORGLA03G0053900, EPlOGLG00000031653, ORGLA05G0048500, ORGLA03G0310000, ORGLA07G0149700, ORGLA05G0007300, ORGLA08G0218500, ORGLA02G0253900, ORGLA11G0032600, EPlOGLG00000031350, ORGLA02G0257600, ORGLA12G0161500, ORGLA12G0020800, ORGLA03G0024600, ORGLA03G0140900,
ORGLA01G0071000, ORGLA08G0025900, ORGLA06G0036400, EPlOGLG00000039190, ORGLA01G0327800, EPlOGLG00000038790, EPlOGLG00000001668, ORGLA03G0227100, ORGLA07G0012900, ORGLA08G0212400, ORGLA03G0114700, ORGLA08G0224200, ORGLA04G0247600, ORGLA11G0167700, ORGLA02G0242600, ORGLA08G0226300, EPlOGLG00000020037, ORGLA10G0015000, EPlOGLG00000033575, ORGLA08G0093300, ORGLA02G0077600, ORGLA09G0054900, ORGLA02G0041800, ORGLA02G0055000, EPlOGLG00000016302,
ORGLA06G0152300, ORGLA01G0404100, ORGLA06G0148700, ORGLA01G0377400, ORGLA03G0121100, EPlOGLG00000011878, ORGLA04G0164800, ORGLA04G0269000, EPlOGLG00000035625, ORGLA04G0096600, ORGLA06G0296100, EPlOGLG00000029423, ORGLA03G0004200, EPlOGLG00000019699, ORGLA10G0081100, ORGLA08G0060600, ORGLA09G0181600, EPlOGLG00000021707, ORGLA04G0015800, ORGLA03G0112400, ORGLA12G0093200, ORGLA11G0219500, ORGLA03G0197900, ORGLA12G0161400, ORGLA02G0061600,
ORGLA04G0135300, EPlOGLG00000034274, EPlOGLG00000023967, ORGLA12G0127800, ORGLA05G0068700, ORGLA07G0211000, ORGLA07G0001100, EPlOGLG00000012340, ORGLA05G0025100, ORGLA03G0405000, ORGLA08G0164700, ORGLA11G0010700, ORGLA06G0215700, EPlOGLG00000041013, ORGLA08G0040900, ORGLA10G0014500, ORGLA06G0228600, ORGLA01G0238400, ORGLA10G0070700, ORGLA07G0267500, ORGLA03G0382700, ORGLA01G0091800, ORGLA10G0126100, EPlOGLG00000024275, ORGLA09G0127400,
ORGLA02G0213900, ORGLA10G0025600, ORGLA05G0027800, EPlOGLG00000009103, ORGLA04G0049100, ORGLA04G0270000, ORGLA02G0054000, ORGLA09G0014200, EPlOGLG00000023736, ORGLA09G0142800, ORGLA02G0040700, EPlOGLG00000022633, ORGLA05G0132100, ORGLA07G0179200, ORGLA01G0009900, ORGLA08G0193100, ORGLA10G0036800, ORGLA02G0282200, ORGLA08G0216000, ORGLA02G0112500, ORGLA02G0179800, ORGLA08G0109100, ORGLA07G0106100, ORGLA06G0226100, ORGLA01G0109900,
EPlOGLG00000020627, ORGLA03G0305900, ORGLA04G0062200, ORGLA10G0150800, EPlOGLG00000031778, ORGLA01G0046200, EPlOGLG00000028856, ORGLA05G0148100, ORGLA08G0046400, ORGLA02G0240900, ORGLA07G0185100, ORGLA03G0159000, ORGLA07G0079400, ORGLA11G0039500, ORGLA04G0252900, ORGLA05G0073600, ORGLA06G0136100, ORGLA12G0002900, ORGLA08G0116900, ORGLA11G0037000, ORGLA03G0131500, ORGLA03G0056900, EPlOGLG00000032528, ORGLA01G0407400, ORGLA02G0179900,
ORGLA06G0238500, ORGLA11G0053300, EPlOGLG00000040709, ORGLA05G0174200, ORGLA02G0330000, ORGLA01G0169400, ORGLA03G0078500, ORGLA01G0364200, ORGLA12G0157000, ORGLA01G0174900, EPlOGLG00000007908, EPlOGLG00000019743, ORGLA01G0133700, ORGLA11G0080300, ORGLA02G0305400, ORGLA07G0103900, ORGLA02G0014600, ORGLA03G0200400, ORGLA04G0238300, ORGLA05G0151100, ORGLA11G0099800, ORGLA07G0190000, ORGLA01G0025400, EPlOGLG00000033396, ORGLA12G0085800,
EPlOGLG00000013228, ORGLA06G0038400, ORGLA08G0073500, ORGLA02G0340900, ORGLA06G0058700, ORGLA05G0048200, ORGLA02G0186900, ORGLA03G0016600, ORGLA04G0108200, ORGLA03G0114900, ORGLA09G0086000, ORGLA03G0073600, ORGLA04G0175800, ORGLA01G0366000, ORGLA03G0168100, ORGLA07G0123900, EPlOGLG00000012424, ORGLA07G0156600, EPlOGLG00000007835, ORGLA03G0068800, ORGLA06G0136800, EPlOGLG00000001913, ORGLA12G0043300, ORGLA11G0165200, ORGLA04G0260200,
ORGLA01G0361700, ORGLA02G0180300, ORGLA08G0101700, ORGLA02G0259900, ORGLA03G0267800, ORGLA08G0054700, ORGLA05G0190900, ORGLA04G0201200, ORGLA02G0202200, ORGLA12G0115000, ORGLA04G0023000, ORGLA03G0152400, EPlOGLG00000001940, EPlOGLG00000029221, EPlOGLG00000025379, ORGLA06G0081700, ORGLA02G0226500, ORGLA10G0109400, ORGLA05G0046000, ORGLA02G0065100, ORGLA06G0048200, ORGLA03G0098800, ORGLA03G0061600, ORGLA02G0028600, ORGLA03G0234200,
ORGLA01G0303500, ORGLA09G0123400, ORGLA04G0212800, ORGLA02G0067000, ORGLA04G0212100, ORGLA09G0068000, ORGLA01G0148500, ORGLA09G0056800, ORGLA03G0087100, ORGLA02G0322600, ORGLA12G0026900, EPlOGLG00000038930, ORGLA03G0077400, ORGLA12G0128500, ORGLA08G0115700, EPlOGLG00000029813, ORGLA11G0034400, ORGLA06G0165000, ORGLA07G0044000, ORGLA01G0085600, ORGLA03G0323000, ORGLA06G0010900, ORGLA02G0160500, ORGLA01G0347200, ORGLA01G0126100,
ORGLA06G0019200, ORGLA09G0091100, ORGLA01G0139200, ORGLA01G0250200, EPlOGLG00000019372, ORGLA07G0195400, ORGLA10G0103600, ORGLA06G0045300, ORGLA12G0049900, ORGLA08G0183800, ORGLA06G0214300, ORGLA07G0229500, ORGLA03G0313900, ORGLA10G0101400, ORGLA06G0035000, ORGLA07G0176700, ORGLA10G0118900, ORGLA09G0154300, EPlOGLG00000020197, ORGLA06G0272500, EPlOGLG00000029450, ORGLA03G0111800, EPlOGLG00000001963, ORGLA04G0254400, ORGLA04G0263500,
ORGLA02G0018400, ORGLA03G0282200, EPlOGLG00000030584, ORGLA07G0208900, ORGLA08G0147400, ORGLA05G0027500, ORGLA02G0097400, ORGLA01G0060200, ORGLA09G0165800, ORGLA06G0298000, EPlOGLG00000035088, ORGLA06G0160700, ORGLA06G0242200, ORGLA05G0210300, ORGLA05G0186500, ORGLA08G0039500, ORGLA01G0021600, ORGLA04G0226500, ORGLA02G0221100, ORGLA03G0009600, ORGLA01G0012400, EPlOGLG00000024435, ORGLA03G0272600, ORGLA03G0172800, EPlOGLG00000014068,
ORGLA01G0053900, ORGLA07G0095100, ORGLA10G0044200, ORGLA01G0129400, ORGLA05G0007000, ORGLA11G0019100, ORGLA06G0097800, ORGLA12G0146000, ORGLA12G0175500, ORGLA08G0218400, ORGLA11G0014400, EPlOGLG00000030799, ORGLA06G0091600, ORGLA06G0220500, ORGLA05G0208700, EPlOGLG00000017849, ORGLA10G0005500, ORGLA12G0182900, ORGLA09G0182800, ORGLA06G0083200, ORGLA05G0065600, ORGLA02G0086900, ORGLA03G0031000, ORGLA07G0258100, ORGLA05G0164700,
ORGLA04G0104500, ORGLA02G0177800, ORGLA01G0059900, ORGLA02G0234300, EPlOGLG00000025381, ORGLA01G0300800, EPlOGLG00000009490, EPlOGLG00000021204, ORGLA08G0178700, ORGLA06G0059200, ORGLA01G0175000, EPlOGLG00000004421, ORGLA09G0092500, ORGLA06G0106000, ORGLA01G0203700, ORGLA06G0229700, EPlOGLG00000033254, ORGLA10G0139000, ORGLA02G0070600, ORGLA04G0047600, ORGLA10G0121200, ORGLA08G0005200, ORGLA09G0120700, ORGLA03G0110000, ORGLA09G0055000,
ORGLA01G0068000, ORGLA02G0248700, ORGLA01G0259600, ORGLA04G0277100, ORGLA08G0055400, ORGLA06G0144500, EPlOGLG00000023552, ORGLA09G0033200, ORGLA05G0123500, EPlOGLG00000019003, ORGLA02G0187200, ORGLA10G0120000, ORGLA12G0166300, EPlOGLG00000006253, ORGLA02G0087100, ORGLA05G0166900, ORGLA06G0201000, ORGLA08G0083000, ORGLA03G0000800, ORGLA02G0015900, ORGLA02G0103200, ORGLA09G0134500, ORGLA03G0149000, ORGLA09G0074000, ORGLA04G0077700,
ORGLA06G0028400, ORGLA03G0219000, ORGLA08G0211200, ORGLA12G0096900, EPlOGLG00000034163, ORGLA12G0157400, ORGLA01G0046800, ORGLA07G0210500, ORGLA12G0117300, ORGLA03G0113500, ORGLA10G0081000, ORGLA03G0166100, ORGLA02G0181700, EPlOGLG00000001795, ORGLA08G0141300, EPlOGLG00000026739, ORGLA12G0094500, EPlOGLG00000018216, ORGLA09G0159400, ORGLA07G0186400, ORGLA01G0155500, ORGLA03G0241000, ORGLA03G0018300, EPlOGLG00000028624, ORGLA03G0361600,
ORGLA09G0156200, ORGLA07G0055000, EPlOGLG00000038133, ORGLA03G0023400, EPlOGLG00000020535, ORGLA05G0180100, ORGLA08G0122500, ORGLA10G0097500, ORGLA05G0011400, EPlOGLG00000034079, EPlOGLG00000026349, ORGLA07G0044500, ORGLA10G0088800, ORGLA11G0011600, ORGLA02G0169400, ORGLA02G0252200, ORGLA03G0141400, ORGLA06G0008500, ORGLA06G0289300, ORGLA01G0341800, ORGLA11G0129200, EPlOGLG00000030411, ORGLA07G0011800, ORGLA01G0005700, ORGLA01G0001400,
EPlOGLG00000016718, ORGLA02G0021400, ORGLA04G0103000, EPlOGLG00000025457, EPlOGLG00000033690, ORGLA10G0122200, ORGLA08G0216100, ORGLA01G0182600, ORGLA01G0332500, ORGLA05G0037700, ORGLA09G0115100, ORGLA03G0100400, ORGLA03G0203800, ORGLA03G0214600, ORGLA09G0014400, ORGLA07G0149200, ORGLA04G0231700, EPlOGLG00000040052, ORGLA11G0111600, ORGLA03G0193600, ORGLA04G0268100, ORGLA05G0196700, ORGLA01G0048700, ORGLA03G0280400, ORGLA07G0253600,
EPlOGLG00000034638, ORGLA01G0053100, ORGLA02G0267300, ORGLA03G0349900, ORGLA04G0278100, ORGLA12G0005300, ORGLA01G0127500, ORGLA11G0049100, ORGLA03G0064100, EPlOGLG00000034030, ORGLA01G0300900, ORGLA05G0083900, ORGLA08G0218700, ORGLA03G0092400, EPlOGLG00000004437, ORGLA06G0056500, ORGLA12G0041900, ORGLA01G0167100, EPlOGLG00000037311, ORGLA04G0104700, ORGLA03G0264100, ORGLA09G0016200, ORGLA02G0023000, EPlOGLG00000031411, EPlOGLG00000037147,
ORGLA04G0146600, ORGLA08G0015800, ORGLA09G0141900, ORGLA01G0081700, EPlOGLG00000019833, EPlOGLG00000004442, EPlOGLG00000001954, ORGLA03G0361700, ORGLA01G0005000, EPlOGLG00000018482, ORGLA04G0186400, ORGLA06G0103100, EPlOGLG00000018684, ORGLA02G0133300, EPlOGLG00000016804, EPlOGLG00000006457, ORGLA07G0142100, ORGLA07G0243900

Targets with a motif in a conserved element (3993):
EPlOGLG00000013133, ORGLA06G0216800, ORGLA02G0071100, ORGLA07G0008500, ORGLA01G0060900, ORGLA02G0073500, EPlOGLG00000018815, ORGLA02G0248100, ORGLA02G0089300, ORGLA07G0217200, ORGLA03G0094000, ORGLA03G0335500, ORGLA03G0048900, ORGLA07G0246000, ORGLA03G0226600, ORGLA02G0003800, ORGLA06G0118300, ORGLA03G0414000, ORGLA01G0230700, ORGLA02G0215600, ORGLA02G0321300, ORGLA02G0218400, ORGLA04G0056900, ORGLA02G0313000, ORGLA01G0081500,
EPlOGLG00000020039, ORGLA02G0207600, ORGLA03G0069300, ORGLA03G0276900, ORGLA08G0179000, EPlOGLG00000025442, ORGLA07G0262700, ORGLA01G0235100, ORGLA02G0235200, ORGLA03G0293600, ORGLA04G0240700, ORGLA06G0288000, ORGLA05G0141100, ORGLA06G0191600, ORGLA04G0249900, EPlOGLG00000031370, ORGLA06G0228500, ORGLA05G0052200, ORGLA02G0320200, ORGLA01G0378700, ORGLA12G0134100, ORGLA06G0292100, ORGLA01G0160800, ORGLA06G0028900, ORGLA08G0133200,
ORGLA05G0229900, ORGLA10G0057700, ORGLA04G0233300, ORGLA04G0165700, EPlOGLG00000019377, ORGLA03G0080400, ORGLA05G0045700, ORGLA07G0162300, ORGLA12G0201800, ORGLA02G0275000, EPlOGLG00000027062, ORGLA08G0056100, EPlOGLG00000023038, ORGLA10G0112600, EPlOGLG00000026301, ORGLA01G0320600, ORGLA02G0323900, ORGLA03G0236300, ORGLA01G0077900, ORGLA05G0085600, ORGLA09G0154600, ORGLA02G0007600, ORGLA04G0169900, EPlOGLG00000002558, ORGLA06G0034200,
ORGLA01G0290200, ORGLA09G0129200, ORGLA07G0061400, ORGLA01G0200000, ORGLA03G0061400, EPlOGLG00000020074, ORGLA04G0240000, ORGLA03G0062100, ORGLA08G0155600, ORGLA07G0130300, ORGLA01G0072800, ORGLA06G0039700, ORGLA01G0347100, ORGLA06G0216500, ORGLA08G0006700, ORGLA03G0417100, ORGLA01G0363400, ORGLA11G0054000, ORGLA03G0124700, EPlOGLG00000005099, ORGLA01G0068400, ORGLA06G0209300, ORGLA02G0256300, ORGLA04G0132500, ORGLA11G0164800,
ORGLA04G0166400, ORGLA06G0229400, ORGLA04G0259200, ORGLA05G0064700, ORGLA12G0116900, ORGLA03G0219100, ORGLA01G0197200, ORGLA01G0346800, ORGLA04G0175100, ORGLA03G0319000, ORGLA05G0158000, ORGLA01G0247100, ORGLA11G0038400, ORGLA03G0049800, ORGLA01G0166700, ORGLA12G0197300, EPlOGLG00000017168, ORGLA04G0105900, ORGLA09G0095100, ORGLA06G0250900, ORGLA02G0117300, ORGLA08G0077900, ORGLA10G0150700, ORGLA03G0351300, ORGLA05G0094400,
ORGLA02G0184900, ORGLA02G0276100, ORGLA05G0171100, ORGLA02G0283500, ORGLA11G0134800, ORGLA01G0179700, ORGLA02G0175600, ORGLA03G0346900, ORGLA01G0392800, ORGLA03G0351800, ORGLA04G0243800, ORGLA12G0038600, ORGLA05G0040800, ORGLA03G0187300, ORGLA06G0169800, ORGLA01G0315600, ORGLA12G0037700, ORGLA03G0116900, ORGLA03G0068200, ORGLA03G0032900, ORGLA08G0112300, ORGLA08G0230300, EPlOGLG00000035659, ORGLA12G0144000, ORGLA11G0070800,
ORGLA01G0168500, ORGLA01G0282500, ORGLA10G0067900, ORGLA05G0133400, ORGLA01G0233800, ORGLA08G0025800, ORGLA06G0010200, ORGLA08G0040300, EPlOGLG00000009655, ORGLA06G0024100, ORGLA01G0262600, EPlOGLG00000018485, EPlOGLG00000008471, ORGLA09G0136100, ORGLA04G0244300, ORGLA06G0184300, ORGLA03G0218600, EPlOGLG00000019859, ORGLA06G0189000, EPlOGLG00000030823, ORGLA02G0009300, ORGLA04G0171400, ORGLA06G0212500, ORGLA06G0024500, ORGLA07G0258300,
ORGLA03G0040100, EPlOGLG00000030857, ORGLA01G0026200, ORGLA02G0036100, ORGLA03G0228300, ORGLA12G0150700, EPlOGLG00000015040, ORGLA08G0064900, ORGLA01G0343300, ORGLA03G0026400, EPlOGLG00000026806, ORGLA06G0176900, ORGLA05G0043500, ORGLA02G0006800, ORGLA04G0262200, EPlOGLG00000000737, ORGLA02G0024900, ORGLA03G0144800, EPlOGLG00000020076, ORGLA07G0147500, ORGLA01G0051000, ORGLA07G0015200, ORGLA03G0312600, ORGLA07G0207700, EPlOGLG00000000116,
EPlOGLG00000025431, ORGLA10G0123800, ORGLA02G0169600, EPlOGLG00000016191, ORGLA07G0132500, ORGLA09G0083700, ORGLA10G0028500, ORGLA10G0146000, ORGLA07G0148500, EPlOGLG00000001115, ORGLA02G0164400, EPlOGLG00000029395, EPlOGLG00000019891, ORGLA06G0274000, ORGLA03G0021900, ORGLA03G0028300, ORGLA07G0013300, ORGLA07G0187700, ORGLA01G0313200, ORGLA03G0352700, ORGLA08G0067100, ORGLA03G0272300, EPlOGLG00000018300, EPlOGLG00000023477, ORGLA11G0113500,
ORGLA11G0171100, EPlOGLG00000031345, EPlOGLG00000035826, EPlOGLG00000013741, ORGLA05G0171500, ORGLA03G0324400, ORGLA02G0104200, ORGLA07G0076100, ORGLA02G0302400, ORGLA05G0220300, ORGLA01G0308500, ORGLA03G0316700, ORGLA08G0034700, ORGLA03G0084700, TOP6A, ORGLA01G0188600, ORGLA02G0224200, ORGLA03G0374600, ORGLA04G0114100, ORGLA04G0253700, ORGLA09G0159900, EPlOGLG00000025306, ORGLA05G0052100, EPlOGLG00000036776, ORGLA11G0080900,
ORGLA06G0011100, ORGLA04G0162400, EPlOGLG00000033137, ORGLA08G0168500, ORGLA12G0130000, ORGLA10G0080500, ORGLA06G0227600, ORGLA01G0001600, EPlOGLG00000001788, ORGLA02G0209800, ORGLA08G0177200, ORGLA02G0119900, ORGLA09G0148300, ORGLA06G0005200, ORGLA03G0290200, ORGLA10G0082800, ORGLA04G0234700, ORGLA02G0005100, ORGLA07G0201100, ORGLA08G0105200, EPlOGLG00000037588, ORGLA01G0045800, ORGLA03G0282100, EPlOGLG00000035980, ORGLA05G0183700,
ORGLA03G0256700, ORGLA10G0114800, ORGLA03G0292500, ORGLA12G0060100, ORGLA04G0067600, EPlOGLG00000029188, ORGLA07G0238400, EPlOGLG00000031704, ORGLA05G0016800, ORGLA02G0271400, EPlOGLG00000024607, ORGLA10G0042600, ORGLA05G0195100, ORGLA03G0252500, MENG, ORGLA05G0171400, ORGLA10G0123700, ORGLA05G0177800, EPlOGLG00000011484, ORGLA02G0128400, ORGLA01G0318500, ORGLA03G0280000, ORGLA07G0099400, ORGLA01G0405600, ORGLA08G0113600,
ORGLA01G0265000, EPlOGLG00000025449, ORGLA06G0192000, ORGLA06G0057800, ORGLA05G0183000, ORGLA07G0196200, ORGLA05G0221700, ORGLA05G0164600, ORGLA01G0358900, EPlOGLG00000026738, ORGLA08G0040500, ORGLA11G0131900, ORGLA11G0223300, ORGLA08G0144300, ORGLA01G0219000, ORGLA09G0133000, ORGLA04G0226900, ORGLA04G0171800, ORGLA11G0116300, EPlOGLG00000021083, EPlOGLG00000032814, ORGLA08G0016100, ORGLA11G0044800, Ogl11g0039H06_23, EPlOGLG00000009479,
ORGLA07G0050600, ORGLA01G0148000, ORGLA03G0408600, ORGLA03G0305000, ORGLA07G0145300, ORGLA09G0030500, ORGLA12G0096600, ORGLA04G0150700, ORGLA02G0018500, ORGLA08G0158600, EPlOGLG00000030291, ORGLA01G0078100, ORGLA08G0189200, ORGLA03G0316900, ORGLA12G0155900, ORGLA03G0196900, ORGLA05G0038800, ORGLA05G0150600, ORGLA04G0155700, EPlOGLG00000020194, ORGLA04G0145800, ORGLA01G0274300, ORGLA08G0023600, ORGLA07G0175600, EPlOGLG00000001798,
ORGLA07G0059400, ORGLA08G0075700, ORGLA11G0151200, ORGLA06G0158000, ORGLA12G0031400, ORGLA01G0379400, ORGLA03G0191700, ORGLA01G0206300, ORGLA08G0144700, ORGLA05G0187900, EPlOGLG00000035612, ORGLA06G0017300, ORGLA03G0129400, ORGLA05G0209600, ORGLA11G0108500, EPlOGLG00000027169, ORGLA09G0097400, ORGLA01G0091300, ORGLA02G0249400, EPlOGLG00000038192, ORGLA11G0094300, ORGLA10G0033000, ORGLA05G0169700, ORGLA03G0329100, ORGLA02G0119000,
EPlOGLG00000040463, ORGLA03G0384600, ORGLA03G0161800, ORGLA11G0214000, ORGLA01G0237900, ORGLA03G0109900, ORGLA08G0135500, ORGLA01G0266500, EPlOGLG00000007946, ORGLA01G0234800, ORGLA06G0168400, ORGLA03G0313700, ORGLA03G0037500, ORGLA02G0196000, ORGLA03G0324900, EPlOGLG00000037501, ORGLA01G0208300, ORGLA08G0199900, ORGLA05G0010900, ORGLA03G0133500, ORGLA06G0120100, ORGLA04G0134800, ORGLA09G0106200, ORGLA01G0227100, ORGLA10G0124600,
ORGLA01G0261100, ORGLA03G0110100, EPlOGLG00000024208, ORGLA07G0195300, ORGLA12G0163600, ORGLA02G0148900, EPlOGLG00000024001, ORGLA05G0216300, ORGLA01G0348300, ORGLA03G0132700, ORGLA12G0158900, ORGLA03G0050800, EPlOGLG00000025891, EPlOGLG00000018710, EPlOGLG00000019908, ORGLA11G0169100, ORGLA04G0100500, EPlOGLG00000015139, ORGLA02G0007400, ORGLA01G0174200, ORGLA05G0108200, ORGLA06G0191500, ORGLA12G0141900, ORGLA02G0110300, ORGLA04G0131000,
EPlOGLG00000023480, ORGLA03G0040900, ORGLA01G0271300, ORGLA04G0099000, EPlOGLG00000020496, ORGLA06G0131700, ORGLA03G0367300, ORGLA12G0018400, ORGLA12G0173100, ORGLA10G0165400, ORGLA01G0079100, ORGLA01G0046500, ORGLA03G0165400, ORGLA03G0039900, ORGLA03G0152500, ORGLA03G0350300, ORGLA02G0155100, EPlOGLG00000020065, ORGLA07G0154900, ORGLA08G0165000, ORGLA12G0027300, ORGLA03G0150400, EPlOGLG00000032798, ORGLA08G0156900, ORGLA02G0205100,
EPlOGLG00000019140, ORGLA02G0272300, ORGLA01G0213600, ORGLA01G0299200, ORGLA03G0057400, ORGLA02G0252000, ORGLA01G0022300, ORGLA03G0069500, ORGLA01G0074000, ORGLA08G0216700, ORGLA03G0031700, ORGLA12G0203700, EPlOGLG00000009921, ORGLA05G0033000, ORGLA02G0188400, EPlOGLG00000005605, EPlOGLG00000030311, EPlOGLG00000026883, EPlOGLG00000015028, ORGLA01G0345100, EPlOGLG00000029394, EPlOGLG00000025440, EPlOGLG00000030991, ORGLA06G0090000, ORGLA06G0182600,
EPlOGLG00000012997, ORGLA10G0146900, ORGLA03G0109700, ORGLA03G0225100, ORGLA07G0041400, EPlOGLG00000021567, EPlOGLG00000011772, ORGLA01G0043900, ORGLA03G0074400, EPlOGLG00000012653, ORGLA02G0296200, ORGLA12G0151100, ORGLA08G0195500, EPlOGLG00000030614, ORGLA01G0058800, ORGLA07G0123000, ORGLA11G0221400, ORGLA02G0088000, ORGLA11G0068500, ORGLA02G0319900, ORGLA02G0041300, EPlOGLG00000030834, ORGLA01G0029500, ORGLA05G0215400, ORGLA01G0182500,
ORGLA10G0021800, EPlOGLG00000004463, ORGLA10G0126300, ORGLA07G0075000, ORGLA07G0179300, ORGLA06G0084100, ORGLA02G0141000, ORGLA09G0008700, ORGLA11G0028200, ORGLA10G0126400, ORGLA05G0005800, ORGLA03G0247500, EPlOGLG00000018475, ORGLA06G0228900, EPlOGLG00000020160, ORGLA08G0053900, ORGLA09G0087600, ORGLA01G0029100, ORGLA07G0185200, ORGLA01G0156400, ORGLA05G0018900, EPlOGLG00000001585, ORGLA01G0192900, ORGLA04G0134100, ORGLA02G0285000,
ORGLA01G0253300, ORGLA06G0156400, ORGLA08G0201900, ORGLA12G0049800, ORGLA06G0122400, ORGLA01G0020200, EPlOGLG00000026718, ORGLA06G0240700, ORGLA02G0054600, ORGLA06G0222500, ORGLA03G0061300, ORGLA12G0096300, ORGLA12G0140300, EPlOGLG00000040685, ORGLA10G0107300, ORGLA01G0267500, EPlOGLG00000025208, ORGLA10G0163300, ORGLA03G0200800, ORGLA02G0011700, EPlOGLG00000022881, ORGLA10G0076200, EPlOGLG00000036915, ORGLA02G0059000, EPlOGLG00000009647,
ORGLA10G0127400, EPlOGLG00000020022, ORGLA02G0127200, ORGLA07G0104200, ORGLA01G0323400, ORGLA05G0008700, ORGLA03G0176900, ORGLA07G0126500, ORGLA06G0083900, ORGLA02G0057700, ORGLA04G0136300, ORGLA11G0128700, ORGLA09G0087900, ORGLA12G0074500, ORGLA09G0006600, ORGLA01G0308300, ORGLA10G0128000, ORGLA06G0099500, ORGLA01G0083800, ORGLA01G0219100, EPlOGLG00000032284, EPlOGLG00000006297, ORGLA03G0111200, ORGLA05G0137200, ORGLA01G0247900,
ORGLA01G0406500, ORGLA11G0202700, ORGLA04G0232500, ORGLA03G0341300, ORGLA08G0141100, ORGLA06G0277200, ORGLA01G0316500, ORGLA04G0268900, EPlOGLG00000020008, ORGLA12G0203000, ORGLA04G0187500, EPlOGLG00000014378, EPlOGLG00000020932, EPlOGLG00000016323, ORGLA06G0225900, ORGLA01G0408600, ORGLA11G0180000, ORGLA12G0044200, ORGLA02G0047700, ORGLA01G0088300, ORGLA01G0281200, ORGLA02G0069500, EPlOGLG00000039455, ORGLA01G0394100, ORGLA04G0098700,
ORGLA01G0115900, ORGLA08G0019500, ORGLA09G0023400, ORGLA07G0090100, ORGLA04G0271400, ORGLA12G0173700, ORGLA08G0070200, EPlOGLG00000028409, EPlOGLG00000028185, ORGLA10G0140700, ORGLA05G0165300, ORGLA05G0190000, ORGLA06G0062200, ORGLA09G0062600, ORGLA03G0374700, ORGLA01G0000500, ORGLA10G0152000, EPlOGLG00000016424, EPlOGLG00000019672, ORGLA02G0125600, ORGLA05G0167800, ORGLA02G0017500, ORGLA04G0216700, ORGLA05G0033100, ORGLA11G0093800,
ORGLA01G0264100, ORGLA03G0115700, ORGLA02G0243100, ORGLA03G0281900, ORGLA05G0107900, ORGLA02G0061400, ORGLA02G0104000, ORGLA10G0037300, ORGLA03G0212800, ORGLA10G0014700, ORGLA04G0050100, ORGLA02G0216500, ORGLA05G0035400, EPlOGLG00000026936, ORGLA05G0204400, ORGLA02G0098000, ORGLA05G0073500, ORGLA08G0140500, ORGLA02G0059200, ORGLA11G0198500, ORGLA06G0059800, ORGLA02G0325700, EPlOGLG00000030536, ORGLA03G0367700, ORGLA03G0302900,
ORGLA09G0078100, ORGLA06G0044200, ORGLA03G0160400, ORGLA08G0059400, ORGLA04G0196500, ORGLA01G0106100, ORGLA05G0224900, ORGLA04G0069700, ORGLA06G0229500, ORGLA08G0187100, ORGLA06G0093900, ORGLA07G0193400, ORGLA03G0122600, ORGLA04G0017100, ORGLA04G0157900, ORGLA02G0106900, ORGLA03G0020400, ORGLA09G0040600, ORGLA01G0278100, ORGLA08G0232000, ORGLA07G0148600, EPlOGLG00000024762, ORGLA03G0335400, EPlOGLG00000012384, EPlOGLG00000015069,
ORGLA05G0203300, ORGLA01G0075200, EPlOGLG00000014635, ORGLA05G0167900, ORGLA05G0014000, ORGLA04G0174400, ORGLA02G0279800, ORGLA12G0051900, ORGLA04G0073600, ORGLA01G0334200, ORGLA03G0372800, ORGLA02G0032300, ORGLA05G0016600, EPlOGLG00000016527, ORGLA03G0105600, ORGLA01G0126800, ORGLA10G0072700, ORGLA02G0280800, ORGLA04G0160600, ORGLA11G0148300, ORGLA12G0135900, ORGLA04G0011300, ORGLA03G0102200, ORGLA05G0051300, ORGLA04G0134400,
ORGLA02G0185300, ORGLA01G0263900, ORGLA01G0349500, ORGLA02G0336400, ORGLA07G0171900, EPlOGLG00000041045, ORGLA08G0072700, ORGLA09G0080800, EPlOGLG00000026342, EPlOGLG00000032718, ORGLA06G0090800, ORGLA03G0053000, ORGLA11G0150400, ORGLA04G0164500, EPlOGLG00000019494, EPlOGLG00000018274, ORGLA01G0312200, ORGLA04G0156900, ORGLA06G0109500, EPlOGLG00000005387, ORGLA08G0189500, ORGLA01G0072900, ORGLA03G0155600, ORGLA02G0148100, ORGLA05G0244800,
ORGLA03G0254600, ORGLA03G0164200, EPlOGLG00000029448, EPlOGLG00000036003, ORGLA03G0056600, ORGLA07G0254200, ORGLA01G0354500, ORGLA03G0312200, ORGLA07G0192300, ORGLA12G0130300, ORGLA06G0051600, EPlOGLG00000012875, ORGLA07G0118900, ORGLA10G0047300, EPlOGLG00000038798, ORGLA07G0178400, ORGLA11G0124900, ORGLA09G0064000, ORGLA01G0379300, ORGLA06G0023900, ORGLA05G0057800, ORGLA12G0004400, ORGLA04G0152900, EPlOGLG00000021141, ORGLA03G0358000,
ORGLA11G0022200, ORGLA04G0152500, ORGLA09G0078800, ORGLA06G0209100, EPlOGLG00000011276, ORGLA07G0039600, ORGLA06G0116400, ORGLA03G0408000, ORGLA06G0222100, ORGLA10G0030300, ORGLA03G0178800, ORGLA05G0222500, ORGLA08G0231100, ORGLA07G0192100, ORGLA03G0146500, ORGLA01G0274100, ORGLA01G0054400, ORGLA07G0217300, ORGLA04G0072400, ORGLA03G0149300, ORGLA05G0234200, ORGLA11G0020100, ORGLA02G0309900, ORGLA02G0159100, EPlOGLG00000017099,
ORGLA10G0132500, EPlOGLG00000020231, ORGLA04G0197500, ORGLA03G0165000, ORGLA03G0250700, ORGLA04G0169100, ORGLA07G0184800, ORGLA06G0160300, ORGLA01G0279800, ORGLA03G0283900, ORGLA10G0038400, EPlOGLG00000008036, ORGLA01G0310900, ORGLA06G0273000, ORGLA03G0389400, EPlOGLG00000007098, ORGLA01G0196100, EPlOGLG00000015880, ORGLA02G0137900, ORGLA06G0158100, ORGLA04G0121700, EPlOGLG00000008085, EPlOGLG00000024583, ORGLA11G0153800, ORGLA02G0102900
